Organism: Acetoanaerobium sticklandii DSM 519. Proteins placed by automatic annotation (unreviewed entries).

Sub-pathway: CoA from (R)-pantothenate
Step 1 of 5: pantothenate kinase (EC 2.7.1.33). Genes: yacB (CLOST_0949, E3PXA9)
  (R)-pantothenate + ATP = (R)-4'-phosphopantothenate + ADP + H(+) [RHEA:16373]
Step 3 of 5: phosphopantothenoylcysteine decarboxylase (EC 4.1.1.36); phosphopantothenate--cysteine ligase (CTP) (EC 6.3.2.5). Genes: dfp (CLOST_1858, E3PSX4)
  N-[(R)-4-phosphopantothenoyl]-L-cysteine + H(+) = (R)-4'-phosphopantetheine + CO2 [RHEA:16793]
  (R)-4'-phosphopantothenate + L-cysteine + CTP = N-[(R)-4-phosphopantothenoyl]-L-cysteine + CMP + diphosphate + H(+) [RHEA:19397]
Step 4 of 5: pantetheine-phosphate adenylyltransferase (EC 2.7.7.3). Genes: coaD (CLOST_1839, E3PSV5)
  (R)-4'-phosphopantetheine + ATP + H(+) = 3'-dephospho-CoA + diphosphate [RHEA:19801]
Step 5 of 5: dephospho-CoA kinase (EC 2.7.1.24). Genes: coaE (CLOST_1406, E3PRM2)
  3'-dephospho-CoA + ATP = ADP + CoA + H(+) [RHEA:18245]

Pathway: coenzyme A biosynthesis (cofactor biosynthesis) in Acetoanaerobium sticklandii DSM 519.
